One subsystem of 76258.3 (emmamglass/ProbioticsAndWomensHealth), a genome-scale metabolic model of Vibrio rumoiensis: 11 reactions and 15 genes.
The model file names no subsystems; reactions are grouped by the subsystem or pathway that their identifiers have in BiGG, VMH, KEGG or MetaCyc, so a group may be only a fragment of its pathway.
Gene identifiers with a prefix, such as vvu:VV1_1313, appear to be sequence matches in KEGG and can belong to other species.

reaction | equation | compartment | EC | gene rule | PMID
N-Succinyl-L-2,6-Diaminoheptanedioate:2-Oxoglutarate Amino-Transferase | N-Succinyl-L-2,6-diaminopimelate + 2-Oxoglutarate <-> N-Succinyl-L-2-amino-6-oxopimelate + L-Glutamate | cytosol | 2.6.1.17 | vvu:VV1_1313 | -
2-Aminoadipic Aminotransferase | L-2-Aminoadipate + 2-Oxoglutarate <-> L-Glutamate + 2-Oxoadipate | cytosol | 2.6.1.39 | clj:CLJU_c29430 or vro:BSZ04_06260 or dfg:B0537_08985 | -
Succinyl-Coa:2,3,4,5-Tetrahydropyridine-2,6-Dicarboxylate N-Succinyltransferase | tetrahydrodipicolinate + H2O + Succinyl-CoA <-> N-Succinyl-L-2-amino-6-oxopimelate + CoA | cytosol | 2.3.1.117 | vfi:VF_0576 | -
(S)-2,3,4,5-tetrahydropyridine-2,6-dicarboxylate:NAD(P)+ oxidoreductase | NAD + tetrahydrodipicolinate <-> Dihydrodipicolinate + NADH + H+ | cytosol | 1.3.1.26 | vha:VIBHAR_00911 | -
(S)-2,3,4,5-tetrahydropyridine-2,6-dicarboxylate:NAD(P)+ oxidoreductase | NADP + tetrahydrodipicolinate <-> NADPH + H+ + Dihydrodipicolinate | cytosol | 1.3.1.26 | vha:VIBHAR_00911 | -
LysW:L-2-aminoadipate ligase (ADP-forming) | C-terminal L-glutamo group(2-) + ATP + L-2-Aminoadipate <-> C-terminal-L-glutamyl-gamma-L-alpha-aminoadipate(3-) + ADP + Phosphate + H+ | cytosol | 6.3.2.-, 6.3.2.43 | aman:B6F84_08285 | -
N-Succinyl-LL-2,6-diaminoheptanedioate amidohydrolase | N-Succinyl-L-2,6-diaminopimelate + H2O <-> Succinate + LL-2,6-Diaminopimelate | cytosol | 3.5.1.18 | vfl:AL536_09705 | -
DAPE | LL-2,6-Diaminopimelate <-> meso-2,6-Diaminopimelate | cytosol | 5.1.1.7 | vsh:BSZ05_05770 | -
DAP-decarboxylase | H+ + meso-2,6-Diaminopimelate -> L-Lysine + CO2 | cytosol | 4.1.1.20 | vcc:FAZ90_00405 | -
Udp-N-Acetylmuramoyl-L-Alanyl-D-Glutamate:(L)-Meso-2,6-Diaminoheptanedioate Gamma-Ligase (Adp-Forming) | ATP + meso-2,6-Diaminopimelate + UDP-N-acetylmuramoyl-L-alanyl-D-glutamate -> UDP-N-acetylmuramoyl-L-alanyl-D-gamma-glutamyl-meso-2-6-diaminopimelate + ADP + Phosphate + H+ | cytosol | 6.3.2.13 | vmi:AL543_06825 | -
UDP-N-acetylmuramoyl-L-alanyl-D-glutamyl-meso-2,6-diaminopimeloyl-D-alanyl-D-alanine synthetase | UDP-N-acetylmuramoyl-L-alanyl-D-gamma-glutamyl-meso-2-6-diaminopimelate + ATP + Ala-Ala <-> ADP + Phosphate + H+ + UDP-N-acetylmuramoyl-L-alanyl-D-glutamyl-6-carboxy-L-lysyl-D-alanyl- D-alanine | cytosol | 6.3.2.10, 6.3.2.15 | hmo:HM1_1592 or halk:CUU95_12670 or vaf:D1115_13060 or net:Neut_0907 | -

Subsystem: Lysine biosynthesis